AMP biosynthesis via de novo pathway in Aquibacillus halophilus

Class: Purine metabolism. Proteins placed by automatic annotation (unreviewed entries).

Sub-pathway: AMP from IMP
Step 1 of 2: adenylosuccinate synthase (EC 6.3.4.4). Genes: purA (GH741_17195, A0A6A8DT41)
  IMP + L-aspartate + GTP = N(6)-(1,2-dicarboxyethyl)-AMP + GDP + phosphate + 2 H(+) [RHEA:15753]
Step 2 of 2: adenylosuccinate lyase (EC 4.3.2.2). Genes: purB (GH741_19880, A0A6A8DK99)
  (2S)-2-[5-amino-1-(5-phospho-beta-D-ribosyl)imidazole-4-carboxamido]succinate = 5-amino-1-(5-phospho-beta-D-ribosyl)imidazole-4-carboxamide + fumarate [RHEA:23920]
  N(6)-(1,2-dicarboxyethyl)-AMP = fumarate + AMP [RHEA:16853]
